One subsystem of EMBL GEMs Streptomyces niveus SCSIO 3406, a genome-scale metabolic model of Streptomyces niveus SCSIO 3406: 7 reactions and 14 genes.
The model file names no subsystems; reactions are grouped by the subsystem or pathway that their identifiers have in BiGG, VMH, KEGG or MetaCyc, so a group may be only a fragment of its pathway.

reaction | equation | compartment | EC | gene rule | PMID
Glycerol-3-phosphate dehydrogenase (FAD) | FAD + Glycerol 3-phosphate -> Dihydroxyacetone phosphate + FADH2 | cytosol | 1.1.99.5 | WP_078078148.1 | -
Gamma-hydroxybutyrate dehydrogenase (NADPH) | H+ + NADPH + Succinic semialdehyde <-> Gamma-hydroxybutyrate + NADP+ | cytosol | 1.1.1.-, 1.1.1. | WP_078077539.1 | -
Isobutyryl-CoA mutase | Butanoyl-CoA <-> Isobutyryl-CoA | cytosol | 5.4.99.13 | WP_078075417.1 and WP_078075471.1 | -
Inositol 2-dehydrogenase | Myo-Inositol + NAD+ -> H+ + NADH + 2-Inosose | cytosol | 1.1.1.18 | WP_078074337.1 or WP_078077263.1 or WP_078077368.1 or WP_078078661.1 | -
3-oxoacid CoA-transferase (Succinyl-CoA: acetoacetate) | Acetoacetate + Succinyl-CoA -> Acetoacetyl-CoA + Succinate | cytosol | 2.8.3.5 | WP_078078613.1 and WP_078078614.1 | -
Fumarate reductase / succinate dehydrogenase (irreversible) (periplasmic, membrane potential dissipating) | Menaquinone 8 [cytosol] + Succinate [cytosol] + 2 H+ [periplasm] -> Fumarate [cytosol] + 2 H+ [cytosol] + Menaquinol 8 [cytosol] | several | - | WP_078073953.1 and WP_078073954.1 and WP_078073955.1 | -
Pyruvate,phosphate dikinase. | ATP + Phosphate + Pyruvate -> AMP + H+ + Phosphoenolpyruvate + Diphosphate | cytosol | 2.7.9.1 | WP_078077441.1 | -

Subsystem: Central Metabolism